Organism: Desulfovibrio subterraneus. Proteins placed by automatic annotation (unreviewed entries).

Other members. Genes: deoD (DSM101010T_18050, A0A7J0BIF0)

Pathway: purine nucleoside salvage (purine metabolism) in Desulfovibrio subterraneus.
